Retinol metabolism in Picrophilus torridus (strain ATCC 700027 / DSM 9790 / JCM 10055 / NBRC 100828)
Subsystem of Path2Models BMID000000141080, a genome-scale metabolic model of Picrophilus torridus (strain ATCC 700027 / DSM 9790 / JCM 10055 / NBRC 100828). It holds 2 reactions and 3 genes.
The model assigns no subsystems; reactions are grouped by the KEGG pathway of their KEGG reaction, so a group may be only a fragment of its pathway. Arrows are two-way because the pipeline did not curate directions.

1. retinol:NAD+ oxidoreductase, EC 1.1.1.1, 1.1.1.105
   H(+) + NADH(2-) + retinal <=> all-trans-retinol + NAD(+)  (intracellular)
   Genes: PTO0757 or PTO0846 or PTO1249

2. retinol: NADP+ oxidoreductase, EC 1.1.1.-, 1.1.1.105, 1.1.1.300
   H(+) + retinal + NADPH <=> all-trans-retinol + NADP(+)  (intracellular)
   Genes: PTO0757 or PTO0846 or PTO1249